A KEGG organism pathway
Organism: Tsukamurella tyrosinosolvens (Prokaryotes > Bacteria > Actinomycetota > Tsukamurella)
Projected from a reference pathway through KEGG orthologs, so not all of it need apply to this organism.

Reaction sequence 1:
1. Propanoyl-CoA => (S)-Methylmalonyl-CoA. ATP + Propanoyl-CoA + HCO3- <=> ADP + Orthophosphate + (S)-Methylmalonyl-CoA (R01859, EC 6.4.1.3). Catalysed by acetyl-CoA/propionyl-CoA/long-chain acyl-CoA carboxylase, biotin carboxylase, biotin carboxyl carrier protein: ASU32_17905; propionyl-CoA/long-chain acyl-CoA carboxylase carboxyl transferase subunit: ASU32_17845; acyl-CoA carboxylase epsilon subunit: ASU32_17850.
2. (S)-Methylmalonyl-CoA <=> (R)-Methylmalonyl-CoA. (R)-Methylmalonyl-CoA <=> (S)-Methylmalonyl-CoA (R02765, EC 5.1.99.1). Catalysed by methylmalonyl-CoA/ethylmalonyl-CoA epimerase: ASU32_07135.
3. (R)-Methylmalonyl-CoA <=> Succinyl-CoA (R00833, EC 5.4.99.2). Catalysed by methylmalonyl-CoA mutase: ASU32_11430, ASU32_11435.

Further reactions:
- Propanoyl-CoA <=> Propenoyl-CoA. Propanoyl-CoA + Oxygen <=> Propenoyl-CoA + Hydrogen peroxide (R12356, EC 1.3.3.6). Catalysed by acyl-CoA oxidase: ASU32_03510.
- Propenoyl-CoA <=> 3-Hydroxypropionyl-CoA. 3-Hydroxypropionyl-CoA <=> Propenoyl-CoA + H2O (R03045, EC 4.2.1.17). Catalysed by enoyl-CoA hydratase: ASU32_16600; 3-hydroxyacyl-CoA dehydrogenase / enoyl-CoA hydratase / 3-hydroxybutyryl-CoA epimerase: ASU32_01915, ASU32_23720.
- 3-Oxopropanoate => Acetyl-CoA. 3-Oxopropanoate + CoA + NAD+ <=> Acetyl-CoA + CO2 + NADH + H+ (R00705, EC 1.2.1.18, 1.2.1.27). Catalysed by malonate-semialdehyde dehydrogenase (acetylating) / methylmalonate-semialdehyde dehydrogenase: ASU32_06315, ASU32_15975.
- 3-Oxopropanoate => Acetyl-CoA. 3-Oxopropanoate + CoA + NADP+ <=> Acetyl-CoA + CO2 + NADPH + H+ (R00706, EC 1.2.1.18). Catalysed by malonate-semialdehyde dehydrogenase (acetylating) / methylmalonate-semialdehyde dehydrogenase: ASU32_06315, ASU32_15975.
- 2-Methyl-trans-aconitate <=> (Z)-But-2-ene-1,2,3-tricarboxylate (R11264, EC 5.3.3.-). Catalysed by 2-methylaconitate isomerase: ASU32_22270.
- (Z)-But-2-ene-1,2,3-tricarboxylate <=> (2S,3R)-3-Hydroxybutane-1,2,3-tricarboxylate. (2S,3R)-3-Hydroxybutane-1,2,3-tricarboxylate <=> (Z)-But-2-ene-1,2,3-tricarboxylate + H2O (R04425, EC 4.2.1.99). Catalysed by aconitate hydratase A / 2-methylisocitrate dehydratase: ASU32_11275.
- (2S,3R)-3-Hydroxybutane-1,2,3-tricarboxylate <=> Succinate. (2S,3R)-3-Hydroxybutane-1,2,3-tricarboxylate <=> Pyruvate + Succinate (R00409, EC 4.1.3.30). Catalysed by isocitrate/methylisocitrate lyase: ASU32_20935.
- Propanoyl-CoA <=> Propionyladenylate. Propionyladenylate + CoA <=> AMP + Propanoyl-CoA (R00926, EC 6.2.1.1, 6.2.1.17). Catalysed by acetyl-CoA synthetase: ASU32_06310, ASU32_22185; propionyl-CoA synthetase: prpE (ASU32_14685).
- Propionyladenylate <=> Propanoate. ATP + Propanoate <=> Diphosphate + Propionyladenylate (R01354, EC 6.2.1.1, 6.2.1.17). Catalysed by acetyl-CoA synthetase: ASU32_06310, ASU32_22185; propionyl-CoA synthetase: prpE.
- Propanoyl phosphate <=> Propanoyl-CoA. Propanoyl-CoA + Orthophosphate <=> Propanoyl phosphate + CoA (R00921, EC 2.3.1.8). Catalysed by phosphate acetyltransferase: ASU32_21445.
- Thiamin diphosphate + 2-Oxobutanoate => 2-(alpha-Hydroxypropyl)thiamine diphosphate. 2-Oxobutanoate + Thiamin diphosphate <=> 2-(alpha-Hydroxypropyl)thiamine diphosphate + CO2 (R10996, EC 1.2.4.4). Catalysed by 2-oxoisovalerate dehydrogenase E1 component subunit alpha: ASU32_14205; 2-oxoisovalerate dehydrogenase E1 component subunit beta: ASU32_14210.
- 2-(alpha-Hydroxypropyl)thiamine diphosphate + Enzyme N6-(lipoyl)lysine <=> Enzyme N6-(S-propyldihydrolipoyl)lysine + Thiamin diphosphate (R10997, EC 1.2.4.4). Catalysed by 2-oxoisovalerate dehydrogenase E1 component subunit alpha: ASU32_14205; 2-oxoisovalerate dehydrogenase E1 component subunit beta: ASU32_14210.
- Enzyme N6-(S-propyldihydrolipoyl)lysine => Enzyme N6-(dihydrolipoyl)lysine + Propanoyl-CoA. Propanoyl-CoA + Enzyme N6-(dihydrolipoyl)lysine <=> CoA + Enzyme N6-(S-propyldihydrolipoyl)lysine (R10998, EC 2.3.1.168). Catalysed by 2-oxoisovalerate dehydrogenase E2 component (dihydrolipoyl transacylase): ASU32_14215.
- Enzyme N6-(dihydrolipoyl)lysine => Enzyme N6-(lipoyl)lysine. Enzyme N6-(dihydrolipoyl)lysine + NAD+ <=> Enzyme N6-(lipoyl)lysine + NADH + H+ (R07618, EC 1.8.1.4). Catalysed by dihydrolipoyl dehydrogenase: ASU32_20960.
- Propanoate <=> Propanoyl-CoA. Acetyl-CoA + Propanoate <=> Acetate + Propanoyl-CoA (R00928, EC 2.8.3.1). Catalysed by propionate CoA-transferase: ASU32_17330.
- Propanoate <=> Propanoyl phosphate. ATP + Propanoate <=> ADP + Propanoyl phosphate (R01353, EC 2.7.2.1). Catalysed by acetate kinase: ASU32_21440.
- Propenoyl-CoA => Propanoyl-CoA. Propanoyl-CoA + NADP+ <=> Propenoyl-CoA + NADPH + H+ (R00919, EC 1.3.1.-). Catalysed by acrylyl-CoA reductase (NADPH): ASU32_06110.
- beta-Alanine <=> 3-Oxopropanoate. beta-Alanine + 2-Oxoglutarate <=> 3-Oxopropanoate + L-Glutamate (R00908, EC 2.6.1.19). Catalysed by 4-aminobutyrate aminotransferase / (S)-3-amino-2-methylpropionate transaminase / 5-aminovalerate transaminase: ASU32_00810.
- Acetyl-CoA => Malonyl-CoA. ATP + Acetyl-CoA + HCO3- <=> ADP + Orthophosphate + Malonyl-CoA (R00742, EC 6.4.1.2). Catalysed by acetyl-CoA carboxylase, biotin carboxylase subunit: ASU32_04295; acetyl-CoA carboxylase biotin carboxyl carrier protein: ASU32_04300; acetyl-CoA/propionyl-CoA/long-chain acyl-CoA carboxylase, biotin carboxylase, biotin carboxyl carrier protein: ASU32_17905.
- (S)-Methylmalonate semialdehyde => Propanoyl-CoA. (S)-Methylmalonate semialdehyde + CoA + NAD+ <=> Propanoyl-CoA + CO2 + NADH + H+ (R00935, EC 1.2.1.27). Catalysed by malonate-semialdehyde dehydrogenase (acetylating) / methylmalonate-semialdehyde dehydrogenase: ASU32_06315, ASU32_15975.
- Succinate <=> Succinyl-CoA. ATP + Succinate + CoA <=> ADP + Orthophosphate + Succinyl-CoA (R00405, EC 6.2.1.5). Catalysed by succinyl-CoA synthetase alpha subunit: ASU32_04915; succinyl-CoA synthetase beta subunit: ASU32_04910.
- (S)-Lactate <=> Lactoyl-CoA. Lactoyl-CoA + Propanoate <=> (S)-Lactate + Propanoyl-CoA (R01449, EC 2.8.3.1). Catalysed by propionate CoA-transferase: ASU32_17330.

Compounds on the reference map, across all species:
Acetyl-CoA; Succinate; Thiamin diphosphate; Malonyl-CoA; Succinyl-CoA; beta-Alanine; Propanoyl-CoA; 2-Oxobutanoate; Glycerone phosphate; Propanoate; (S)-Lactate; 3-Oxopropanoate; (S)-Lactaldehyde; Propanal; Acrylic acid; Methylglyoxal; Propane-1,2-diol; (S)-Methylmalonyl-CoA; Propynoate; Lactoyl-CoA; Propenoyl-CoA; 3-Hydroxypropanoate; (R)-Methylmalonyl-CoA; Methylmalonate; 2-Methylcitrate; beta-Alanyl-CoA; Propanoyl phosphate; (Z)-But-2-ene-1,2,3-tricarboxylate; (2S,3R)-3-Hydroxybutane-1,2,3-tricarboxylate; Hydroxyacetone; 3-Hydroxypropionyl-CoA; Propane-1-ol; Propionyladenylate; 2-Hydroxybutanoic acid; 3-Oxopropionyl-CoA; (S)-Methylmalonate semialdehyde; Enzyme N6-(lipoyl)lysine; Enzyme N6-(dihydrolipoyl)lysine; 2-(alpha-Hydroxypropyl)thiamine diphosphate; Enzyme N6-(S-propyldihydrolipoyl)lysine; 2-Methyl-trans-aconitate

This pathway is Propanoate metabolism - Tsukamurella tyrosinosolvens.
KEGG pathway tsm00640
Class: Metabolism > Carbohydrate metabolism

Modules complete in this genome:
- Propanoyl-CoA metabolism, propanoyl-CoA => succinyl-CoA (M00741)

Related pathways:
- Glycolysis / Gluconeogenesis; Citrate cycle (TCA cycle); Glycine, serine and threonine metabolism; Cysteine and methionine metabolism; Valine, leucine and isoleucine degradation; beta-Alanine metabolism; Pyruvate metabolism; C5-Branched dibasic acid metabolism; Pantothenate and CoA biosynthesis
